A KEGG organism pathway
Organism: Lentilactobacillus parabuchneri (Prokaryotes > Bacteria > Bacilli > Lentilactobacillus)
Genes are placed on KEGG's reference pathway by orthology. The organism may not use every step.

Reactions
Acrylamide => Acrylic acid. Acrylic acid + Ammonia <=> Acrylamide + H2O (R05551, EC 3.5.1.4). Catalysed by amidase: FAM21731_01265, FAM21731_00947.
2-Phenylacetamide => Phenylacetic acid. 2-Phenylacetamide + H2O <=> Phenylacetic acid + Ammonia (R02540, EC 3.5.1.4). Catalysed by amidase: FAM21731_01265, FAM21731_00947.

The pathway described above: Styrene degradation - Lentilactobacillus parabuchneri
KEGG pathway lpar00643
Class: Metabolism > Xenobiotics biodegradation and metabolism
